Pathway: Glycerophospholipid metabolism - Undibacterium sp. KW1
KEGG pathway und00564
Organism: Undibacterium sp. KW1 (Prokaryotes > Bacteria > Betaproteobacteria > Undibacterium)
Derived from the reference map by orthology, which does not show that the pathway is active here.
Class: Metabolism > Lipid metabolism

Phosphatidylethanolamine (PE) biosynthesis, PA => PS => PE (module M00093, complete in this genome):
1) Phosphatidate => CDP-diacylglycerol. CTP + Phosphatidate <=> Diphosphate + CDP-diacylglycerol (R01799, EC 2.7.7.41). Catalysed by phosphatidate cytidylyltransferase: UNDKW_2507.
2) CDP-diacylglycerol => Phosphatidylserine. CDP-diacylglycerol + L-Serine <=> CMP + Phosphatidylserine (R01800, EC 2.7.8.8). Catalysed by CDP-diacylglycerol---serine O-phosphatidyltransferase: UNDKW_0692; CDP-diacylglycerol---serine O-phosphatidyltransferase: UNDKW_3026.
3) Phosphatidylserine => Phosphatidylethanolamine. Phosphatidylserine <=> Phosphatidylethanolamine + CO2 (R02055, EC 4.1.1.65). Catalysed by phosphatidylserine decarboxylase: psd (UNDKW_0967).

Further reactions:
- 1,2-Diacyl-sn-glycerol => Phosphatidate. ATP + 1,2-Diacyl-sn-glycerol <=> ADP + Phosphatidate (R02240, EC 2.7.1.107). Catalysed by diacylglycerol kinase (ATP): UNDKW_1826.
- 1,2-Diacyl-sn-glycerol => Diacylglycerylhomoserine. 1,2-Diacyl-sn-glycerol + S-Adenosyl-L-methionine <=> Diacylglycerylhomoserine + 5'-Methylthioadenosine (R09072). Catalysed by S-adenosylmethionine-diacylglycerol 3-amino-3-carboxypropyl transferase: UNDKW_5559.
- Phosphatidylcholine => Choline phosphate + 1,2-Diacyl-sn-glycerol. Phosphatidylcholine + H2O <=> 1,2-Diacyl-sn-glycerol + Choline phosphate (R01312, EC 3.1.4.3). Catalysed by phospholipase C: UNDKW_3444.
- sn-Glycero-3-phosphocholine => sn-Glycerol 3-phosphate + Choline. sn-Glycero-3-phosphocholine + H2O <=> Choline + sn-Glycerol 3-phosphate (R01030, EC 3.1.4.46). Catalysed by glycerophosphoryl diester phosphodiesterase: UNDKW_4856, UNDKW_5842, ugpQ (UNDKW_3399).
- sn-Glycerol 3-phosphate <=> Glycerone phosphate. sn-Glycerol 3-phosphate + NAD+ <=> Glycerone phosphate + NADH + H+ (R00842, EC 1.1.1.94). Catalysed by glycerol-3-phosphate dehydrogenase (NAD(P)+): gpsA (UNDKW_5212).
- 1-Acyl-sn-glycerol 3-phosphate => Phosphatidate. Phosphatidate + CoA <=> 1-Acyl-sn-glycerol 3-phosphate + Acyl-CoA (R02241, EC 2.3.1.51). Catalysed by 1-acyl-sn-glycerol-3-phosphate acyltransferase: UNDKW_0879, UNDKW_1192.
- sn-Glycerol 3-phosphate <=> Glycerone phosphate. sn-Glycerol 3-phosphate + NADP+ <=> Glycerone phosphate + NADPH + H+ (R00844, EC 1.1.1.94). Catalysed by glycerol-3-phosphate dehydrogenase (NAD(P)+): gpsA.
- sn-Glycerol 3-phosphate <=> Glycerone phosphate. sn-Glycerol 3-phosphate + FAD <=> Glycerone phosphate + FADH2 (R00848, EC 1.1.5.3). Catalysed by glycerol-3-phosphate dehydrogenase: glpD (UNDKW_5340), UNDKW_2304.
- sn-Glycerol 3-phosphate => 1-Acyl-sn-glycerol 3-phosphate. Acyl phosphate + sn-Glycerol 3-phosphate <=> 1-Acyl-sn-glycerol 3-phosphate + Orthophosphate (R12241, EC 2.3.1.275). Catalysed by acyl phosphate:glycerol-3-phosphate acyltransferase: plsY (UNDKW_1145).
- Phosphatidylethanolamine => Ethanolamine phosphate + 1,2-Diacyl-sn-glycerol. Phosphatidylethanolamine + H2O <=> 1,2-Diacyl-sn-glycerol + Ethanolamine phosphate (R02052, EC 3.1.4.3). Catalysed by phospholipase C: UNDKW_3444.
- Ethanolamine <=> Acetaldehyde. Ethanolamine <=> Acetaldehyde + Ammonia (R00749, EC 4.3.1.7). Catalysed by ethanolamine ammonia-lyase large subunit: eutB (UNDKW_3925); ethanolamine ammonia-lyase small subunit: eutC (UNDKW_3926).
- sn-Glycero-3-phosphoethanolamine => Ethanolamine + sn-Glycerol 3-phosphate. sn-Glycero-3-phosphoethanolamine + H2O <=> Ethanolamine + sn-Glycerol 3-phosphate (R01470, EC 3.1.4.46). Catalysed by glycerophosphoryl diester phosphodiesterase: UNDKW_4856, UNDKW_5842, ugpQ.
- CDP-diacylglycerol => Phosphatidylglycerophosphate. CDP-diacylglycerol + sn-Glycerol 3-phosphate <=> CMP + Phosphatidylglycerophosphate (R01801, EC 2.7.8.5). Catalysed by CDP-diacylglycerol---glycerol-3-phosphate 3-phosphatidyltransferase: pgsA (UNDKW_1972).
- Phosphatidylglycerophosphate => Phosphatidylglycerol. Phosphatidylglycerophosphate + H2O <=> Phosphatidylglycerol + Orthophosphate (R02029, EC 3.1.3.27). Catalysed by phosphatidylglycerophosphatase A: UNDKW_1901.
- Phosphatidylglycerol => 1,2-Diacyl-sn-glycerol + 1,2-Diacyl-sn-glycerol. Phosphatidylglycerol + H2O <=> 1,2-Diacyl-sn-glycerol + sn-Glycerol 3-phosphate (R02027, EC 3.1.4.3). Catalysed by phospholipase C: UNDKW_3444.
- Phosphatidylglycerol => Cardiolipin. 2 Phosphatidylglycerol <=> Cardiolipin + Glycerol (R07390, EC 2.7.8.-). Catalysed by cardiolipin synthase A/B: clsB (UNDKW_0732), UNDKW_0772.

Compounds on the reference map, across all species:
Acyl-CoA; L-Serine; Acetaldehyde; sn-Glycerol 3-phosphate; Glycerone phosphate; Choline; Phosphatidylcholine; Ethanolamine; CDP-diacylglycerol; CDP-choline; Phosphatidylglycerol; Ethanolamine phosphate; Phosphatidylethanolamine; Phosphatidate; CDP-glycerol; CDP-ethanolamine; Choline phosphate; sn-Glycerol 1-phosphate; 1,2-Diacyl-sn-glycerol; sn-Glycero-3-phosphocholine; 1-Acyl-sn-glycerol 3-phosphate; 1-Phosphatidyl-D-myo-inositol; N-Methylethanolamine phosphate; sn-Glycero-3-phosphoethanolamine; Phosphatidyl-N-methylethanolamine; Acetylcholine; Phosphatidylserine; Acylglycerone phosphate; 1-Acylglycerophosphoinositol; L-Serine-phosphoethanolamine; Phosphatidylglycerophosphate; 2-Acyl-sn-glycerol 3-phosphate; 1-Acyl-sn-glycero-3-phosphocholine; 2-Acyl-sn-glycero-3-phosphocholine; Phosphatidyl-N-dimethylethanolamine; 1-Acyl-sn-glycero-3-phosphoethanolamine; 3-(O-Geranylgeranyl)-sn-glycerol 1-phosphate; 2,3-Bis-(O-geranylgeranyl)-sn-glycerol 1-phosphate; 2-Acyl-sn-glycero-3-phosphoethanolamine; 2-Acyl-sn-glycero-3-phosphoserine; Aminoacyl-phosphatidylglycerol; Cardiolipin; Triethanolamine; Diethanolamine; Phosphodimethylethanolamine; CDP-2,3-bis-(O-geranylgeranyl)-sn-glycerol; 1-Acyl-sn-glycero-3-phosphoserine; 1-Acyl-sn-glycero-3-phosphoglycerol; Monolysocardiolipin; Diacylglycerylhomoserine; Diacylglyceryl-N,N,N-trimethylhomoserine; 2,3-Bis-(O-geranylgeranyl)-sn-glycero-1-phospho-L-serine; 2,3-Bis-(O-phytanyl)-sn-glycerol 1-phosphate; Heptaprenylglyceryl phosphate; Heptaprenylglycerol; Diacetylheptaprenylglycerol

Modules complete in this genome:
- Phosphatidylethanolamine (PE) biosynthesis, PA => PS => PE (M00093)

Related pathways:
- Glycolysis / Gluconeogenesis; Glycine, serine and threonine metabolism; Glycerolipid metabolism; Inositol phosphate metabolism; Ether lipid metabolism; Pyruvate metabolism
